A KEGG organism pathway
Organism: Exiguobacterium aurantiacum (Prokaryotes > Bacteria > Bacilli > Exiguobacterium)
Projected from a reference pathway through KEGG orthologs, so not all of it need apply to this organism.

[Reactions]
(S)-Methylmalonyl-CoA <=> (R)-Methylmalonyl-CoA. (R)-Methylmalonyl-CoA <=> (S)-Methylmalonyl-CoA (R02765, EC 5.1.99.1). Catalysed by methylmalonyl-CoA/ethylmalonyl-CoA epimerase: NMQ00_12745.
Oxaloacetate + Propanoyl-CoA <=> 2-Methylcitrate. 2-Methylcitrate + CoA <=> Propanoyl-CoA + Oxaloacetate + H2O (R00931, EC 2.3.3.5). Catalysed by 2-methylcitrate synthase: citZ (NMQ00_05830).
(Z)-But-2-ene-1,2,3-tricarboxylate <=> (2S,3R)-3-Hydroxybutane-1,2,3-tricarboxylate. (2S,3R)-3-Hydroxybutane-1,2,3-tricarboxylate <=> (Z)-But-2-ene-1,2,3-tricarboxylate + H2O (R04425, EC 4.2.1.99). Catalysed by aconitate hydratase A / 2-methylisocitrate dehydratase: acnA (NMQ00_07215).
(2S,3R)-3-Hydroxybutane-1,2,3-tricarboxylate <=> Succinate. (2S,3R)-3-Hydroxybutane-1,2,3-tricarboxylate <=> Pyruvate + Succinate (R00409, EC 4.1.3.30). Catalysed by isocitrate/methylisocitrate lyase: aceA (NMQ00_14930).
Propanoyl-CoA <=> Propionyladenylate. Propionyladenylate + CoA <=> AMP + Propanoyl-CoA (R00926, EC 6.2.1.1). Catalysed by acetyl-CoA synthetase: acsA (NMQ00_05685).
Propionyladenylate <=> Propanoate. ATP + Propanoate <=> Diphosphate + Propionyladenylate (R01354, EC 6.2.1.1). Catalysed by acetyl-CoA synthetase: acsA.
Propanoyl phosphate <=> Propanoyl-CoA. Propanoyl-CoA + Orthophosphate <=> Propanoyl phosphate + CoA (R00921, EC 2.3.1.8). Catalysed by phosphate acetyltransferase: pta (NMQ00_01755).
2-Oxobutanoate <=> Propanoyl-CoA. 2-Oxobutanoate + CoA <=> Propanoyl-CoA + Formate (R06987, EC 2.3.1.54). Catalysed by formate C-acetyltransferase: pflB (NMQ00_12500).
Thiamin diphosphate + 2-Oxobutanoate => 2-(alpha-Hydroxypropyl)thiamine diphosphate. 2-Oxobutanoate + Thiamin diphosphate <=> 2-(alpha-Hydroxypropyl)thiamine diphosphate + CO2 (R10996, EC 1.2.4.4). Catalysed by 2-oxoisovalerate dehydrogenase E1 component subunit alpha: NMQ00_06640; 2-oxoisovalerate dehydrogenase E1 component subunit beta: NMQ00_06645.
2-(alpha-Hydroxypropyl)thiamine diphosphate + Enzyme N6-(lipoyl)lysine <=> Enzyme N6-(S-propyldihydrolipoyl)lysine + Thiamin diphosphate (R10997, EC 1.2.4.4). Catalysed by 2-oxoisovalerate dehydrogenase E1 component subunit alpha: NMQ00_06640; 2-oxoisovalerate dehydrogenase E1 component subunit beta: NMQ00_06645.
Enzyme N6-(S-propyldihydrolipoyl)lysine => Enzyme N6-(dihydrolipoyl)lysine + Propanoyl-CoA. Propanoyl-CoA + Enzyme N6-(dihydrolipoyl)lysine <=> CoA + Enzyme N6-(S-propyldihydrolipoyl)lysine (R10998, EC 2.3.1.168). Catalysed by 2-oxoisovalerate dehydrogenase E2 component (dihydrolipoyl transacylase): NMQ00_06650.
Enzyme N6-(dihydrolipoyl)lysine => Enzyme N6-(lipoyl)lysine. Enzyme N6-(dihydrolipoyl)lysine + NAD+ <=> Enzyme N6-(lipoyl)lysine + NADH + H+ (R07618, EC 1.8.1.4). Catalysed by dihydrolipoyl dehydrogenase: lpdA (NMQ00_06635), lpdA (NMQ00_10130).
Propanoate <=> Propanoyl phosphate. ATP + Propanoate <=> ADP + Propanoyl phosphate (R01353, EC 2.7.2.1). Catalysed by acetate kinase: NMQ00_05740.
Propenoyl-CoA => Propanoyl-CoA. Propanoyl-CoA + NADP+ <=> Propenoyl-CoA + NADPH + H+ (R00919, EC 1.3.1.-). Catalysed by acrylyl-CoA reductase (NADPH): NMQ00_01520.
Acetyl-CoA => Malonyl-CoA. ATP + Acetyl-CoA + HCO3- <=> ADP + Orthophosphate + Malonyl-CoA (R00742, EC 6.4.1.2). Catalysed by acetyl-CoA carboxylase, biotin carboxylase subunit: accC (NMQ00_06550); acetyl-CoA carboxylase carboxyl transferase subunit alpha: NMQ00_05810; acetyl-CoA carboxylase carboxyl transferase subunit beta: accD (NMQ00_05805); acetyl-CoA carboxylase biotin carboxyl carrier protein: accB (NMQ00_06545).
Succinate <=> Succinyl-CoA. ATP + Succinate + CoA <=> ADP + Orthophosphate + Succinyl-CoA (R00405, EC 6.2.1.5). Catalysed by succinyl-CoA synthetase alpha subunit: sucD (NMQ00_09555); succinyl-CoA synthetase beta subunit: sucC (NMQ00_09560).
2-Hydroxybutanoic acid <=> 2-Oxobutanoate. 2-Hydroxybutanoic acid + NAD+ <=> 2-Oxobutanoate + NADH + H+ (R01000, EC 1.1.1.27). Catalysed by L-lactate dehydrogenase: NMQ00_05185, NMQ00_06395.
Glycerone phosphate => Methylglyoxal. Glycerone phosphate <=> Methylglyoxal + Orthophosphate (R01016, EC 4.2.3.3). Catalysed by methylglyoxal synthase: NMQ00_15190.
Hydroxyacetone => Propane-1,2-diol. Propane-1,2-diol + NAD+ <=> Hydroxyacetone + NADH + H+ (R10717, EC 1.1.1.6). Catalysed by glycerol dehydrogenase: NMQ00_15140.
(S)-Lactaldehyde <=> Methylglyoxal. (S)-Lactaldehyde + NADP+ <=> Methylglyoxal + NADPH + H+ (R02260, EC 1.1.1.283). Catalysed by methylglyoxal/glyoxal reductase: NMQ00_08485.
(S)-Lactaldehyde <=> Methylglyoxal. (S)-Lactaldehyde + NAD+ <=> Methylglyoxal + NADH + H+ (R10715, EC 1.1.1.6). Catalysed by glycerol dehydrogenase: NMQ00_15140.

[Compounds on the reference map, across all species]
Acetyl-CoA; Succinate; Thiamin diphosphate; Malonyl-CoA; Succinyl-CoA; beta-Alanine; Propanoyl-CoA; 2-Oxobutanoate; Glycerone phosphate; Propanoate; (S)-Lactate; 3-Oxopropanoate; (S)-Lactaldehyde; Propanal; Acrylic acid; Methylglyoxal; Propane-1,2-diol; (S)-Methylmalonyl-CoA; Propynoate; Lactoyl-CoA; Propenoyl-CoA; 3-Hydroxypropanoate; (R)-Methylmalonyl-CoA; Methylmalonate; 2-Methylcitrate; beta-Alanyl-CoA; Propanoyl phosphate; (Z)-But-2-ene-1,2,3-tricarboxylate; (2S,3R)-3-Hydroxybutane-1,2,3-tricarboxylate; Hydroxyacetone; 3-Hydroxypropionyl-CoA; Propane-1-ol; Propionyladenylate; 2-Hydroxybutanoic acid; 3-Oxopropionyl-CoA; (S)-Methylmalonate semialdehyde; Enzyme N6-(lipoyl)lysine; Enzyme N6-(dihydrolipoyl)lysine; 2-(alpha-Hydroxypropyl)thiamine diphosphate; Enzyme N6-(S-propyldihydrolipoyl)lysine; 2-Methyl-trans-aconitate

The pathway described above: Propanoate metabolism - Exiguobacterium aurantiacum
KEGG pathway eaur00640
Class: Metabolism > Carbohydrate metabolism

[Related pathways]
Glycolysis / Gluconeogenesis; Citrate cycle (TCA cycle); Glycine, serine and threonine metabolism; Cysteine and methionine metabolism; Valine, leucine and isoleucine degradation; beta-Alanine metabolism; Pyruvate metabolism; Pantothenate and CoA biosynthesis
